MapMan bin: Photosynthesis > photophosphorylation > ATP synthase complex > membrane CF0 subcomplex
Species: Tarenaya hassleriana
Database: MapMan bin assignment (PLAZA 5.0)
Identifier: 1.1.9.1
Parent bin: Photosynthesis > photophosphorylation > ATP synthase complex
Child terms with annotated genes: Photosynthesis > photophosphorylation > ATP synthase complex > membrane CF0 subcomplex > subunit b_ (1)

Photosynthesis > photophosphorylation > ATP synthase complex > membrane CF0 subcomplex > subunit b_ (1):
THA.LOC104803842
